A KEGG organism pathway
Organism: Pelagerythrobacter marensis (Prokaryotes > Bacteria > Alphaproteobacteria > Pelagerythrobacter)
Derived from the reference map by orthology, which does not show that the pathway is active here.

[Genes]
AM2010_960: RNA-binding protein Hfq [K03666]
AM2010_1149: Anthranilate/para-aminobenzoate synthase component II [K01658; EC 4.1.3.27]
AM2010_1518: Phospho-2-dehydro-3-deoxyheptonate aldolase [K01626; EC 2.5.1.54]
AM2010_1329: Enoyl-CoA hydratase [K13816]
AM2010_1670: hypothetical protein [K20276]
AM2010_2261: Putative long-chain-fatty-acid--CoA ligase (Long-chain acyl-CoA synthetase) [K01897; EC 6.2.1.3]
AM2010_2206: Long chain acyl-CoA synthetase [K01897; EC 6.2.1.3]
AM2010_1652: AMP-dependent synthetase/ligase [K01897; EC 6.2.1.3]
AM2010_2306: Fur family transcriptional regulator [K09823]
AM2010_2455: GTP cyclohydrolase II [K01497; EC 3.5.4.25]
AM2010_1841: Riboflavin biosynthesis protein RibD [K11752; EC 3.5.4.26, 1.1.1.193]
AM2010_1005: hypothetical protein [K09936]
AM2010_1597: RND transporter [K18139]
AM2010_2035: Putative dipeptide-binding ABC transporter protein [K02035]
AM2010_2665: Membrane protein insertase YidC [K03217]
AM2010_1935: Protein translocase subunit SecE [K03073]
AM2010_658: hypothetical protein [K03075]
AM2010_521: Protein translocase subunit SecY [K03076]
AM2010_690: YajC [K03210]
AM2010_1070: Protein translocase subunit SecA [K03070; EC 7.4.2.8]
AM2010_752: Signal recognition particle receptor FtsY [K03110]
AM2010_2690: Protein-export protein SecB [K03071]
AM2010_639: Signal recognition particle protein [K03106; EC 3.6.5.4]

The pathway described above: Quorum sensing - Pelagerythrobacter marensis
KEGG pathway amx02024
Class: Cellular Processes > Cellular community - prokaryotes
